# Integrated stress response (ISR) signaling pathway - Pseudomonas silvicola
KEGG pathway psiv04156
Organism: Pseudomonas silvicola (Prokaryotes > Bacteria > other Gammaproteobacteria > Pseudomonas)
Derived from the reference map by orthology, which does not show that the pathway is active here.
Only part of this genome's gene assignments is listed here.
Class: Cellular Processes > Cell growth and death

## Genes
dnaK (LZ023_00445): molecular chaperone DnaK [K04043]
groL (LZ023_09800): chaperonin GroEL [K04077; EC 5.6.1.7]
htpG (LZ023_29750): molecular chaperone HtpG [K04079]
